FoF1-type ATP synthase in Schaalia meyeri W712

Genome GCF_001262055.1 (Actinomycetota); 8 of 12 orthologous groups present.

- AtpA, FoF1-type ATP synthase, alpha subunit (COG0056; EC 7.1.2.2): ADJ76_RS04175 (WP_050694919.1, 545 aa)
  ATP + H2O + 4 H(+)(in) = ADP + phosphate + 5 H(+)(out)
- AtpD, FoF1-type ATP synthase, beta subunit (COG0055; EC 7.1.2.2): ADJ76_RS04165 (WP_050694917.1, 482 aa)
  ATP + H2O + 4 H(+)(in) = ADP + phosphate + 5 H(+)(out)
- AtpG, FoF1-type ATP synthase, gamma subunit (COG0224; EC 7.1.2.2): ADJ76_RS04170 (WP_050694918.1, 309 aa)
  ATP + H2O + 4 H(+)(in) = ADP + phosphate + 5 H(+)(out)
- AtpH, FoF1-type ATP synthase, delta subunit (COG0712; EC 7.1.2.2): ADJ76_RS04180 (WP_050694920.1, 272 aa)
  ATP + H2O + 4 H(+)(in) = ADP + phosphate + 5 H(+)(out)
- AtpC, FoF1-type ATP synthase, epsilon subunit (COG0355; EC 7.1.2.2): ADJ76_RS04160 (WP_050694916.1, 90 aa)
  ATP + H2O + 4 H(+)(in) = ADP + phosphate + 5 H(+)(out)
- AtpB, FoF1-type ATP synthase, membrane subunit a (COG0356; EC 7.1.2.2): ADJ76_RS04195 (WP_173546194.1, 296 aa)
  ATP + H2O + 4 H(+)(in) = ADP + phosphate + 5 H(+)(out)
- AtpF, FoF1-type ATP synthase, membrane subunit b or b' (COG0711; EC 7.1.2.2): ADJ76_RS04185 (WP_050694921.1, 186 aa)
  ATP + H2O + 4 H(+)(in) = ADP + phosphate + 5 H(+)(out)
- AtpE, FoF1-type ATP synthase, membrane subunit c/Archaeal/vacuolar-type H+-ATPase, subunit K (COG0636; EC 7.1.2.2): ADJ76_RS04190 (WP_050694922.1, 69 aa)
  ATP + H2O + 4 H(+)(in) = ADP + phosphate + 5 H(+)(out)
Not found in this genome: AtpI (COG3312), AtpZ (COG5336), Atp1 (COG5756), AtpR (COG5757)
